G._dulcis_SBML_model (Drrachelmoore/Gloeocapsopsis_dulcis-GEM): Amino sugar and nucleotide sugar metabolism
Organism: Gloeocapsopsis dulcis
11 reactions.
The model file names no subsystems; reactions are grouped by the subsystem or pathway that their identifiers have in BiGG, VMH, KEGG or MetaCyc, so a group may be only a fragment of its pathway.

1. Acetyl-CoA:D-glucosamine-1-phosphate N-acetyltransferase (rxn03638_c0), EC 2.3.1.157
   Acetyl-CoA + D-Glucosamine1-phosphate => CoA + H+ + N-Acetyl-D-glucosamine1-phosphate  (cytosol)

2. UTP:N-acetyl-alpha-D-glucosamine-1-phosphate uridylyltransferase (rxn00293_c0), EC 2.7.7.23
   UTP + N-Acetyl-D-glucosamine1-phosphate => PPi + UDP-N-acetylglucosamine  (cytosol)

3. Phosphoenolpyruvate:UDP-N-acetyl-D-glucosamine 1-carboxyvinyl-transferase (rxn00461_c0), EC 2.5.1.7
   UDP-N-acetylglucosamine + Phosphoenolpyruvate => Phosphate + UDP-N-acetylglucosamine enolpyruvate  (cytosol)

4. UDP-N-acetylmuramate:NADP+ oxidoreductase (rxn02285_c0), EC 1.1.1.158, 1.3.1.98
   NADP + UDP-MurNAc <=> NADPH + H+ + UDP-N-acetylglucosamine enolpyruvate  (cytosol)

5. UDP-N-acetyl-D-glucosamine 2-epimerase (rxn00292_c0), EC 5.1.3.14, 3.2.1.183
   H2O + UDP-N-acetylglucosamine => UDP + N-Acetyl-D-mannosamine  (cytosol)

6. UDP-N-acetyl-D-glucosamine 2-epimerase (rxn00297_c0), EC 5.1.3.14
   UDP-N-acetylglucosamine <=> UDP-N-acetyl-D-mannosamine  (cytosol)

7. D-Glucosamine 1-phosphate 1,6-phosphomutase (rxn01485_c0), EC 5.4.2.10
   D-Glucosamine1-phosphate <=> D-Glucosamine phosphate  (cytosol)

8. N-Acetyl-D-glucosamine-6-phosphate amidohydrolase (rxn01484_c0), EC 3.5.1.25
   H2O + N-Acetyl-D-glucosamine 6-phosphate <=> Acetate + D-Glucosamine phosphate  (cytosol)

9. N-acetylmuramate 6-phosphate hydro-lyase (N-acetyl-D-glucosamine 6-phosphate forming) (rxn08044_c0), EC 4.2.1.126
   H2O + MurNAc 6-phosphate <=> H+ + D-Lactate + N-Acetyl-D-glucosamine 6-phosphate  (cytosol)

10. N-Acetyl-D-glucosamine 6-phosphate 2-epimerase (rxn01506_c0), EC 5.1.3.9
   N-Acetyl-D-glucosamine 6-phosphate <=> N-Acetylmannosamine 6-phosphate  (cytosol)

11. chitobiose N-acetylglucosaminohydrolase (rxn00016_c0), EC 3.2.1.52
   H2O + Chitobiose => 2 N-Acetyl-D-glucosamine  (cytosol)